Pathway: Arginine biosynthesis - Oscillibacter valericigenes
KEGG pathway ova00220
Organism: Oscillibacter valericigenes (Prokaryotes > Bacteria > Clostridia > Oscillibacter)
The steps and any description are KEGG's general ones. This genome's genes are matched to them by orthology.
Class: Metabolism > Amino acid metabolism

Ornithine biosynthesis, glutamate => ornithine (module M00028, complete in this genome):
(1) L-Glutamate => N-Acetyl-L-glutamate. Acetyl-CoA + L-Glutamate <=> CoA + N-Acetyl-L-glutamate (R00259, EC 2.3.1.1). Catalysed by glutamate N-acetyltransferase / amino-acid N-acetyltransferase: argJ (OBV_33210), argJ (OBV_37590).
(2) N-Acetyl-L-glutamate => N-Acetyl-L-glutamate 5-phosphate. ATP + N-Acetyl-L-glutamate <=> ADP + N-Acetyl-L-glutamate 5-phosphate (R02649, EC 2.7.2.8). Catalysed by acetylglutamate kinase: argB (OBV_33200), argB (OBV_37570).
(3) N-Acetyl-L-glutamate 5-phosphate => N-Acetyl-L-glutamate 5-semialdehyde. N-Acetyl-L-glutamate 5-semialdehyde + Orthophosphate + NADP+ <=> N-Acetyl-L-glutamate 5-phosphate + NADPH + H+ (R03443, EC 1.2.1.38). Catalysed by N-acetyl-gamma-glutamyl-phosphate reductase: argC (OBV_33220), argC (OBV_37600).
(4) N-Acetyl-L-glutamate 5-semialdehyde => N-Acetylornithine. N-Acetylornithine + 2-Oxoglutarate <=> N-Acetyl-L-glutamate 5-semialdehyde + L-Glutamate (R02283, EC 2.6.1.11). Catalysed by acetylornithine/N-succinyldiaminopimelate aminotransferase: argD (OBV_33190), argD (OBV_37560).
(5) N-Acetylornithine => L-Ornithine. N-Acetylornithine + H2O <=> Acetate + L-Ornithine (R00669, EC 3.5.1.16). Catalysed by acetylornithine deacetylase: argE (OBV_11650). Alternatively: N-Acetylornithine + L-Glutamate <=> L-Ornithine + N-Acetyl-L-glutamate (R02282, EC 2.3.1.35). Catalysed by glutamate N-acetyltransferase / amino-acid N-acetyltransferase: argJ.

Arginine biosynthesis, ornithine => arginine (module M00844, complete in this genome):
(1) Carbamoyl phosphate + L-Ornithine => L-Citrulline. Carbamoyl phosphate + L-Ornithine <=> Orthophosphate + L-Citrulline (R01398, EC 2.1.3.3). Catalysed by ornithine carbamoyltransferase: OBV_37550, arcB (OBV_40240).
(2) L-Citrulline + L-Aspartate => N-(L-Arginino)succinate. ATP + L-Citrulline + L-Aspartate <=> AMP + Diphosphate + N-(L-Arginino)succinate (R01954, EC 6.3.4.5). Catalysed by argininosuccinate synthase: argG (OBV_37630).
(3) N-(L-Arginino)succinate => L-Arginine + Fumarate. N-(L-Arginino)succinate <=> Fumarate + L-Arginine (R01086, EC 4.3.2.1). Catalysed by argininosuccinate lyase: argH (OBV_37610).

Ornithine-ammonia cycle (module M00978, partly present):
(1) Ammonia => L-Glutamine. ATP + L-Glutamate + Ammonia <=> ADP + Orthophosphate + L-Glutamine (R00253, EC 6.3.1.2). Catalysed by glutamine synthetase: glnA (OBV_07600), glnN (OBV_37760).
(2) L-Glutamine => Carbamoyl phosphate. 2 ATP + L-Glutamine + HCO3- + H2O <=> 2 ADP + Orthophosphate + L-Glutamate + Carbamoyl phosphate (R00575, EC 6.3.5.5). Catalysed by carbamoyl-phosphate synthase large subunit: OBV_45790; carbamoyl-phosphate synthase small subunit: carA (OBV_45800).
(3) Carbamoyl phosphate => L-Citrulline. Reaction R01398 (OBV_37550, arcB), as in step 1 of module M00844.
(4) L-Citrulline => N-(L-Arginino)succinate. Reaction R01954 (argG), as in step 2 of module M00844.
(5) N-(L-Arginino)succinate => L-Arginine. Reaction R01086 (argH), as in step 3 of module M00844.
(6) L-Arginine => CO2 + Ammonia. Reaction R13308. No gene is listed for this step.

Further reactions:
* N-Acetyl-L-citrulline => L-Citrulline. N-Acetyl-L-citrulline + H2O <=> Acetate + L-Citrulline (R09107, EC 3.5.1.16). Catalysed by acetylornithine deacetylase: argE.
* Ammonia <=> Carbamoyl phosphate. ATP + Ammonia + HCO3- <=> ADP + Carbamoyl phosphate + H2O (R00150, EC 2.7.2.2). Catalysed by carbamate kinase: arcC (OBV_28330).
* L-Glutamate <=> Ammonia. L-Glutamate + NADP+ + H2O <=> 2-Oxoglutarate + Ammonia + NADPH + H+ (R00248, EC 1.4.1.4). Catalysed by glutamate dehydrogenase (NADP+): gdh (OBV_19700).
* L-Arginine <=> L-Citrulline. L-Arginine + H2O <=> L-Citrulline + Ammonia (R00552, EC 3.5.3.6). Catalysed by arginine deiminase: arcA (OBV_40230).
* L-Glutamine => Ammonia. L-Glutamine + H2O <=> L-Glutamate + Ammonia (R00256, EC 3.5.1.2, 6.3.5.5). Catalysed by glutaminase: glsA (OBV_38990); carbamoyl-phosphate synthase large subunit: OBV_45790; carbamoyl-phosphate synthase small subunit: carA.
* 2-Oxoglutarate => L-Glutamate. L-Aspartate + 2-Oxoglutarate <=> Oxaloacetate + L-Glutamate (R00355, EC 2.6.1.1). Catalysed by aspartate aminotransferase: OBV_25710; aspartate aminotransferase: OBV_28150.

Compounds on the reference map, across all species:
CO2; Ammonia; L-Glutamate; 2-Oxoglutarate; L-Aspartate; L-Arginine; L-Glutamine; L-Ornithine; Urea; Fumarate; Carbamoyl phosphate; L-Citrulline; N-Acetylornithine; N-Acetyl-L-glutamate; Urea-1-carboxylate; N-Acetyl-L-glutamate 5-semialdehyde; N-(L-Arginino)succinate; N-Acetyl-L-glutamate 5-phosphate; N-Acetyl-L-citrulline; LysW-L-glutamate; LysW-L-glutamyl 5-phosphate; LysW-L-glutamate 5-semialdehyde; LysW-L-ornithine

Modules complete in this genome:
* Ornithine biosynthesis, glutamate => ornithine (M00028)
* Arginine biosynthesis, ornithine => arginine (M00844)

Related pathways:
* Citrate cycle (TCA cycle); Pyrimidine metabolism; Alanine, aspartate and glutamate metabolism; Arginine and proline metabolism; D-Amino acid metabolism; Nitrogen metabolism
